(R)-pantothenate biosynthesis in Pyrrhoderma noxium

Class: Cofactor biosynthesis. Proteins placed by automatic annotation (unreviewed entries).

Sub-pathway: (R)-pantoate from 3-methyl-2-oxobutanoate
Step 1 of 2: 3-methyl-2-oxobutanoate hydroxymethyltransferase (EC 2.1.2.11). Genes: PNOK_0134800 (A0A286UXG0)
  (6R)-5,10-methylene-5,6,7,8-tetrahydrofolate + 3-methyl-2-oxobutanoate + H2O = 2-dehydropantoate + (6S)-5,6,7,8-tetrahydrofolate [RHEA:11824]

Sub-pathway: (R)-pantothenate from (R)-pantoate and beta-alanine
Step 1 of 1: pantoate--beta-alanine ligase (AMP-forming) (EC 6.3.2.1). Genes: PNOK_0471000 (A0A286UJH5)
  (R)-pantoate + beta-alanine + ATP = (R)-pantothenate + AMP + diphosphate + H(+) [RHEA:10912]
